One subsystem of EMBL GEMs Haloechinothrix alba DSM 45207, a genome-scale metabolic model of Haloechinothrix alba DSM 45207: 13 reactions and 18 genes.
The model file names no subsystems; reactions are grouped by the subsystem or pathway that their identifiers have in BiGG, VMH, KEGG or MetaCyc, so a group may be only a fragment of its pathway.

reaction | equation | compartment | EC | gene rule | PMID
Aspartate kinase | L-Aspartate + ATP <=> 4-Phospho-L-aspartate + ADP | cytosol | 2.7.2.4 | WP_089301950.1 | -
Aspartate-semialdehyde dehydrogenase | L-Aspartate 4-semialdehyde + NADP+ + Phosphate <=> 4-Phospho-L-aspartate + H+ + NADPH | cytosol | 1.2.1.11 | WP_089301949.1 | -
L-allo-threonine dehydrogenase | L-Allo-threonine + NADP+ <=> L-2-Amino-3-oxobutanoate + H+ + NADPH | cytosol | 1.1.1.381 | WP_089302140.1 | -
Homoserine dehydrogenase (NADPH) | L-Homoserine + NADP+ <=> L-Aspartate 4-semialdehyde + H+ + NADPH | cytosol | 1.1.1.3 | WP_089302655.1 | -
Dihydrodipicolinate synthase | L-Aspartate 4-semialdehyde + Pyruvate => 2,3-Dihydrodipicolinate + H+ + 2 H2O | cytosol | - | WP_089300691.1 or WP_089301551.1 | -
Dihydrodipicolinate reductase (NADPH) | 2,3-Dihydrodipicolinate + H+ + NADPH => NADP+ + 2,3,4,5-Tetrahydrodipicolinate | cytosol | 1.3.1.26 | WP_089300684.1 | -
Tetrahydrodipicolinate succinylase | H2O + Succinyl-CoA + 2,3,4,5-Tetrahydrodipicolinate => CoA + N-Succinyl-2-L-amino-6-oxoheptanedioate | cytosol | 2.3.1.117 | WP_089300264.1 | -
Succinyldiaminopimelate transaminase | 2-Oxoglutarate + N-Succinyl-LL-2,6-diaminoheptanedioate <=> L-Glutamate + N-Succinyl-2-L-amino-6-oxoheptanedioate | cytosol | 2.6.1.17 | WP_089300263.1 or WP_089300381.1 | -
Homoserine kinase | ATP + L-Homoserine => ADP + H+ + O-Phospho-L-homoserine | cytosol | 2.7.1.39 | WP_089302688.1 | -
Threonine synthase | H2O + O-Phospho-L-homoserine => Phosphate + L-Threonine | cytosol | 4.2.3.1 | WP_089301679.1 or WP_089302687.1 | -
Succinyl-diaminopimelate desuccinylase | H2O + N-Succinyl-LL-2,6-diaminoheptanedioate => LL-2,6-Diaminoheptanedioate + Succinate | cytosol | 3.5.1.18 | WP_089299387.1 or WP_089300266.1 or WP_089303261.1 | -
Diaminopimelate epimerase | LL-2,6-Diaminoheptanedioate <=> Meso-2,6-Diaminoheptanedioate | cytosol | 5.1.1.7 | WP_089301322.1 | -
Diaminopimelate decarboxylase | Meso-2,6-Diaminoheptanedioate + H+ => CO2 + L-Lysine | cytosol | 4.1.1.20 | WP_089302654.1 | -

Subsystem: Threonine and Lysine Metabolism